# Chlorocyclohexane and chlorobenzene degradation - Pseudonocardia petroleophila
KEGG pathway ppel00361
Organism: Pseudonocardia petroleophila (Prokaryotes > Bacteria > Actinomycetota > Pseudonocardia)
Genes are placed on KEGG's reference pathway by orthology. The organism may not use every step.
Class: Metabolism > Xenobiotics biodegradation and metabolism

## Reactions
2-Chloromaleylacetate => 2-Maleylacetate. 2-Chloromaleylacetate + NADH <=> 2-Maleylacetate + NAD+ + Cl- (R05355, EC 1.3.1.32). Catalysed by maleylacetate reductase: H6H00_04975.
1,3,4,6-Tetrachloro-1,4-cyclohexadiene => 2,4,5-Trichloro-2,5-cyclohexadiene-1-ol. 1,3,4,6-Tetrachloro-1,4-cyclohexadiene + H2O <=> 2,4,5-Trichloro-2,5-cyclohexadiene-1-ol + Hydrochloric acid (R05369, EC 3.8.1.5). Catalysed by haloalkane dehalogenase: H6H00_12890.
2,4,5-Trichloro-2,5-cyclohexadiene-1-ol => 2,5-Dichloro-2,5-cyclohexadiene-1,4-diol. 2,4,5-Trichloro-2,5-cyclohexadiene-1-ol + H2O <=> 2,5-Dichloro-2,5-cyclohexadiene-1,4-diol + Hydrochloric acid (R05370, EC 3.8.1.5). Catalysed by haloalkane dehalogenase: H6H00_12890.
Benzene-1,2,4-triol => 2-Maleylacetate. Benzene-1,2,4-triol + Oxygen <=> 2-Maleylacetate (R03891, EC 1.13.11.37). Catalysed by hydroxyquinol 1,2-dioxygenase: H6H00_29530, H6H00_04970.
2,5-Dichloro-carboxymethylenebut-2-en-4-olide => 2,5-Dichloro-4-oxohex-2-enedioate. 2,5-Dichloro-carboxymethylenebut-2-en-4-olide + H2O <=> 2,5-Dichloro-4-oxohex-2-enedioate (R06835, EC 3.1.1.45). Catalysed by carboxymethylenebutenolidase: H6H00_31315, H6H00_07305, H6H00_21540.
2,5-Dichloro-4-oxohex-2-enedioate => 2-Chloro-3-oxoadipate. 2,5-Dichloro-4-oxohex-2-enedioate + 2 NADH + 2 H+ <=> 2-Chloro-3-oxoadipate + Hydrochloric acid + 2 NAD+ (R06848, EC 1.3.1.32). Catalysed by maleylacetate reductase: H6H00_04975.
Chloroacetic acid => Glycolate. Chloroacetic acid + H2O <=> Glycolate + Hydrochloric acid (R05287, EC 3.8.1.2, 3.8.1.3). Catalysed by 2-haloacid dehalogenase: H6H00_07980, H6H00_22800; haloacetate dehalogenase: H6H00_13345.
cis-2-Chloro-4-carboxymethylenebut-2-en-1,4-olide => 2-Chloromaleylacetate. cis-2-Chloro-4-carboxymethylenebut-2-en-1,4-olide + H2O <=> 2-Chloromaleylacetate (R05511, EC 3.1.1.45). Catalysed by carboxymethylenebutenolidase: H6H00_31315, H6H00_07305, H6H00_21540.
trans-4-Carboxymethylenebut-2-en-4-olide => 2-Maleylacetate. trans-4-Carboxymethylenebut-2-en-4-olide + H2O <=> 2-Maleylacetate (R06838, EC 3.1.1.45). Catalysed by carboxymethylenebutenolidase: H6H00_31315, H6H00_07305, H6H00_21540.
2,4-Dichlorophenol => 3,5-Dichlorocatechol. 2,4-Dichlorophenol + Oxygen + NADPH + H+ <=> 3,5-Dichlorocatechol + NADP+ + H2O (R03997, EC 1.14.13.20). Catalysed by 2,4-dichlorophenol 6-monooxygenase: H6H00_04965, H6H00_25965.
4-Chlorophenol => 4-Chlorocatechol. 4-Chlorophenol + Oxygen + NADPH + H+ <=> 4-Chlorocatechol + NADP+ + H2O (R05441, EC 1.14.13.20). Catalysed by 2,4-dichlorophenol 6-monooxygenase: H6H00_04965, H6H00_25965.
cis-4-Carboxymethylenebut-2-en-4-olide => 2-Maleylacetate. cis-4-Carboxymethylenebut-2-en-4-olide + H2O <=> 2-Maleylacetate (R03893, EC 3.1.1.45). Catalysed by carboxymethylenebutenolidase: H6H00_31315, H6H00_07305, H6H00_21540.
Protoanemonin => cis-Acetylacrylate. Protoanemonin + H2O <=> cis-Acetylacrylate (R05510, EC 3.1.1.45). Catalysed by carboxymethylenebutenolidase: H6H00_31315, H6H00_07305, H6H00_21540.
4-Chlorocatechol => 5-Chloro-2-hydroxymuconic semialdehyde. 4-Chlorocatechol + Oxygen <=> 5-Chloro-2-hydroxymuconic semialdehyde (R05406, EC 1.13.11.2). Catalysed by catechol 2,3-dioxygenase: H6H00_29765, H6H00_29770, H6H00_18750.
beta-1,2,3,4,5,6-Hexachlorocyclohexane => beta-2,3,4,5,6-Pentachlorocyclohexanol. beta-1,2,3,4,5,6-Hexachlorocyclohexane + H2O <=> beta-2,3,4,5,6-Pentachlorocyclohexanol + Hydrochloric acid (R07669, EC 3.8.1.5). Catalysed by haloalkane dehalogenase: H6H00_12890.
beta-2,3,4,5,6-Pentachlorocyclohexanol => beta-2,3,5,6-Tetrachloro-1,4-cyclohexanediol. beta-2,3,4,5,6-Pentachlorocyclohexanol + H2O <=> beta-2,3,5,6-Tetrachloro-1,4-cyclohexanediol + Hydrochloric acid (R07670, EC 3.8.1.5). Catalysed by haloalkane dehalogenase: H6H00_12890.
2,3,5-Trichlorodienelactone => 2,3,5-Trichloromaleylacetate. 2,3,5-Trichlorodienelactone + H2O <=> 2,3,5-Trichloromaleylacetate (R09136, EC 3.1.1.45). Catalysed by carboxymethylenebutenolidase: H6H00_31315, H6H00_07305, H6H00_21540.
2,3,5-Trichloromaleylacetate => 2,4-Dichloro-3-oxoadipate. 2,3,5-Trichloromaleylacetate + 2 NADH + 2 H+ <=> 2,4-Dichloro-3-oxoadipate + 2 NAD+ + Hydrochloric acid (R09137, EC 1.3.1.32). Catalysed by maleylacetate reductase: H6H00_04975.
2,3,5-Trichloromaleylacetate => 2,4-Dichloro-3-oxoadipate. 2,3,5-Trichloromaleylacetate + 2 NADPH + 2 H+ <=> 2,4-Dichloro-3-oxoadipate + 2 NADP+ + Hydrochloric acid (R09138, EC 1.3.1.32). Catalysed by maleylacetate reductase: H6H00_04975.
